Organism: Spizellomyces punctatus DAOM BR117. Proteins placed by automatic annotation (unreviewed entries).

Sub-pathway: L-ornithine and urea from L-arginine
Step 1 of 1: arginase (EC 3.5.3.1). Genes: SPPG_04578 (A0A0L0HGQ7)
  L-arginine + H2O = urea + L-ornithine [RHEA:20569]

Pathway: urea cycle (nitrogen metabolism) in Spizellomyces punctatus DAOM BR117.
